Riboflavin biosynthesis in Actinomycetospora succinea

Class: Cofactor biosynthesis. Proteins placed by automatic annotation (unreviewed entries).

Sub-pathway: 2-hydroxy-3-oxobutyl phosphate from D-ribulose 5-phosphate
Step 1 of 1: 3,4-dihydroxy-2-butanone-4-phosphate synthase (EC 4.1.99.12); GTP cyclohydrolase II (EC 3.5.4.25). Genes: ribBA (EV188_11737, A0A4R6UIC1)
  D-ribulose 5-phosphate = (2S)-2-hydroxy-3-oxobutyl phosphate + formate + H(+) [RHEA:18457]
  GTP + 4 H2O = 2,5-diamino-6-hydroxy-4-(5-phosphoribosylamino)-pyrimidine + formate + 2 phosphate + 3 H(+) [RHEA:23704]

Sub-pathway: 5-amino-6-(D-ribitylamino)uracil from GTP
Step 2 of 4: diaminohydroxyphosphoribosylaminopyrimidine deaminase (EC 3.5.4.26); 5-amino-6-(5-phosphoribosylamino)uracil reductase (EC 1.1.1.193). Genes: EV188_101862 (A0A4R6VSY5)
  2,5-diamino-6-hydroxy-4-(5-phosphoribosylamino)-pyrimidine + H2O + H(+) = 5-amino-6-(5-phospho-D-ribosylamino)uracil + NH4(+) [RHEA:21868]
  5-amino-6-(5-phospho-D-ribitylamino)uracil + NADP(+) = 5-amino-6-(5-phospho-D-ribosylamino)uracil + NADPH + H(+) [RHEA:17845]

Sub-pathway: riboflavin from 2-hydroxy-3-oxobutyl phosphate and 5-amino-6-(D-ribitylamino)uracil
Step 1 of 2: 6,7-dimethyl-8-ribityllumazine synthase (EC 2.5.1.78). Genes: ribH (EV188_11736, A0A4R6UH62)
  (2S)-2-hydroxy-3-oxobutyl phosphate + 5-amino-6-(D-ribitylamino)uracil = 6,7-dimethyl-8-(1-D-ribityl)lumazine + phosphate + 2 H2O + H(+) [RHEA:26152]
